Pathway: Mannose type O-glycan biosynthesis - Anopheles stephensi (Asian malaria mosquito)
KEGG pathway aste00515
Organism: Anopheles stephensi (Asian malaria mosquito) (Eukaryotes > Animals > Insects > Diptera)
Derived from the reference map by orthology, which does not show that the pathway is active here.
Class: Metabolism > Glycan biosynthesis and metabolism

[Reactions]
Dolichyl phosphate D-mannose + [Protein]-L-serine => (Man)1 (Ser/Thr)1. Dolichyl phosphate D-mannose + [Protein]-L-serine <=> Dolichyl phosphate + G13027 (R07620, EC 2.4.1.109). Catalysed by dolichyl-phosphate-mannose-protein mannosyltransferase: twisted (118504993), rt (118508134).
(GalNAc)1 (GlcNAc)1 (Man)1 (Rib-ol)1 (P)2 (Ser/Thr)1 => (GalNAc)1 (GlcNAc)1 (Man)1 (Rib-ol)2 (P)3 (Ser/Thr)1. G13093 + CDP-ribitol <=> G13094 + CMP (R12295, EC 2.7.8.-). Catalysed by fukutin-related protein: 118510123.
(GalNAc)1 (GlcNAc)1 (Man)1 (Rib-ol)2 (Xyl)1 (P)3 (Ser/Thr)1 => (GalNAc)1 (GlcA)1 (GlcNAc)1 (Man)1 (Rib-ol)2 (Xyl)1 (P)3 (Ser/Thr)1. G13095 + UDP-D-glucuronate <=> G13096 + UDP (R12296, EC 2.4.1.-). Catalysed by beta-1,4-glucuronyltransferase 1: 118506165.
